Organism: Flaviflexus ciconiae. Proteins placed by automatic annotation (unreviewed entries).

Sub-pathway: dUMP from dCTP
Step 1 of 1: dCTP deaminase (dUMP-forming) (EC 3.5.4.30). Genes: dcd (EJ997_09030, A0A3Q9G8D2)
  dCTP + 2 H2O = dUMP + NH4(+) + diphosphate [RHEA:19205]

Pathway: dUMP biosynthesis (pyrimidine metabolism) in Flaviflexus ciconiae.
